Clusters of the STRING functional association network
Organism: Wallemia ichthyophaga EXF-994

Ribonucleoprotein granule, and TP53 Regulates Transcription of Cell Cycle Genes: J056_003175, J056_002826, J056_002658, J056_002427, J056_002442, J056_002329, J056_001913, J056_001801, J056_001624, J056_001425, J056_000906, J056_000565, J056_000607, J056_003200, J056_004644, PAN2, J056_004630, PAN3, J056_001748, J056_003844, J056_001620, J056_003640, J056_003693, J056_003852, J056_002902, J056_001967, J056_002277, J056_000295, J056_003528, J056_000200
TP53 Regulates Transcription of Cell Cycle Genes, and Activation of the mRNA upon binding of the cap-binding complex and eIFs, and subsequent binding to 43S: J056_003175, J056_002826, J056_002427, J056_002442, J056_001913, J056_001801, J056_001425, J056_000906, J056_000565, J056_000607, J056_003200, PAN2, J056_004630, PAN3, J056_001748, J056_001620, J056_003640, J056_003693, J056_003852, J056_002902, J056_001967, J056_000295, J056_003528, J056_000200
Activation of the mRNA upon binding of the cap-binding complex and eIFs, and subsequent binding to 43S, and PAN complex: J056_002442, J056_001913, J056_001801, J056_001425, J056_000607, J056_003200, PAN2, J056_004630, PAN3, J056_001748, J056_001620, J056_003693, J056_003852, J056_002902, J056_003528
Activation of the mRNA upon binding of the cap-binding complex and eIFs, and subsequent binding to 43S, and PAN complex: J056_002442, J056_001913, J056_001425, J056_000607, J056_003200, PAN2, PAN3, J056_001620, J056_002902, J056_003528
Activation of the mRNA upon binding of the cap-binding complex and eIFs, and subsequent binding to 43S: J056_001913, J056_000607, J056_003200, J056_001620, J056_002902
CCR4-NOT core complex: J056_003175, J056_002427, J056_000565, J056_001967, J056_000295
Mixed, incl. mRNA decay by 5 to 3 exoribonuclease, and NUDIX domain: LSM1, J056_002366, J056_001528, J056_001288, J056_001005, J056_001143, J056_001160, J056_000666, J056_000783, J056_000488, J056_004655, J056_004266, J056_001843, J056_001052, J056_003490, J056_003045, J056_002230, J056_002183, J056_002308, J056_000423, J056_000056, J056_000002
mRNA decay by 5 to 3 exoribonuclease, and Nicotinamide salvaging: LSM1, J056_002366, J056_001528, J056_001005, J056_001143, J056_001160, J056_000666, J056_000488, J056_004655, J056_004266, J056_001843, J056_001052, J056_003490, J056_002230, J056_002183, J056_002308, J056_000056
mRNA decay by 5 to 3 exoribonuclease, and Xrn1, N-terminal: LSM1, J056_002366, J056_001005, J056_001143, J056_001160, J056_000666, J056_004655, J056_004266, J056_002230, J056_002183, J056_002308
Lsm1-7-Pat1 complex: LSM1, J056_002366, J056_001005, J056_001143, J056_000666
ISG15 antiviral mechanism, and GYF domain: J056_001619, J056_001272, J056_000838, J056_004206, J056_002241
Nuclear pore, and Nucleocytoplasmic carrier activity: J056_002695, J056_002569, J056_002468, J056_002473, J056_001616, J056_001499, J056_001559, J056_001391, J056_000995, J056_001299, J056_001146, J056_000955, J056_000647, J056_000625, J056_004500, J056_004510, J056_002550, J056_004566, J056_004123, J056_004214, J056_001926, J056_004060, J056_001347, J056_003591, J056_003611, J056_000461, J056_003505, J056_004187, J056_004307, J056_003125, J056_002057, J056_002155, J056_003672, J056_002176, J056_002128, J056_003797, J056_000413, J056_000406, J056_000036, J056_000054, J056_000125, J056_000293, J056_002895, J056_002279
Nuclear pore: J056_002569, J056_002473, J056_001499, J056_001559, J056_001391, J056_001299, J056_000955, J056_000647, J056_000625, J056_004500, J056_004510, J056_002550, J056_004123, J056_004060, J056_001347, J056_003591, J056_000461, J056_003125, J056_002057, J056_003672, J056_002176, J056_002128, J056_003797, J056_000406, J056_000054, J056_000125, J056_000293, J056_002895, J056_002279
Nuclear pore: J056_002569, J056_002473, J056_001499, J056_001299, J056_000955, J056_000647, J056_000625, J056_004500, J056_002550, J056_004123, J056_004060, J056_001347, J056_003591, J056_003125, J056_002057, J056_003672, J056_002176, J056_002128, J056_003797, J056_000054, J056_000125, J056_000293, J056_002895, J056_002279
Structural constituent of nuclear pore, and Sec13/Seh1 family: J056_002569, J056_002473, J056_001499, J056_001299, J056_000955, J056_000647, J056_000625, J056_004500, J056_002550, J056_004060, J056_001347, J056_002057, J056_002176, J056_003797, J056_000054, J056_000293, J056_002895, J056_002279
Structural constituent of nuclear pore: J056_002473, J056_001499, J056_000647, J056_004500, J056_002550, J056_001347, J056_002057, J056_002176, J056_000054, J056_002279
Nuclear pore outer ring: J056_000647, J056_004500, J056_002550, J056_001347, J056_002057
Structural constituent of nuclear pore, and Inositol hexakisphosphate binding: J056_002569, J056_001299, J056_000625, J056_003797, J056_000293, J056_002895
Nucleocytoplasmic carrier activity, and Exportin 1-like protein: J056_002695, J056_001616, J056_001146, J056_004566, J056_004214, J056_001926, J056_003505, J056_004187, J056_004307, J056_002155, J056_000413, J056_000036
Exportin 1-like protein, and Cse1: J056_002695, J056_001146, J056_004214, J056_004187, J056_000413, J056_000036
Mixed, incl. mRNA 5-UTR binding, and Ribosomal protein S5: J056_004513, J056_003624, J056_000944, J056_004002, J056_003363, J056_002299
mRNA cleavage factor complex, and Zinc finger, CCCH-type superfamily: J056_002824, J056_002358, J056_001884, J056_001868, J056_001688, J056_000862, J056_000881, J056_000598, J056_000613, J056_004089, J056_003625, CLP1, J056_002969, J056_003062, J056_003942, J056_000391, J056_000136, J056_000122, J056_002024, J056_002164, J056_000167
mRNA cleavage factor complex: J056_001884, J056_001868, J056_000598, J056_000613, J056_004089, J056_003625, CLP1, J056_002969, J056_003062, J056_003942, J056_000391, J056_000136, J056_002024, J056_002164, J056_000167
mRNA polyadenylation: J056_001884, J056_003625, J056_002969, J056_003942, J056_002024, J056_002164, J056_000167
Small interfering RNA (siRNA) biogenesis, and Gene silencing by RNA: J056_001912, J056_001751, J056_001483, J056_001261, J056_001083, J056_004444, J056_004275, J056_003771, J056_001978, J056_000193
Small interfering RNA (siRNA) biogenesis: J056_001912, J056_001261, J056_004444, J056_004275, J056_000193
Mixed, incl. Histone deacetylase complex, and SNF2, N-terminal: J056_002790, J056_002578, J056_002527, J056_001829, J056_001817, J056_001718, J056_001652, J056_001842, J056_001520, J056_001523, J056_001614, J056_001296, J056_001003, J056_001294, J056_001116, J056_000880, J056_000681, J056_000786, J056_004395, J056_004474, J056_004529, J056_002350, J056_004178, J056_004223, J056_004295, J056_003875, J056_003679, J056_001392, J056_000674, J056_003472, J056_002986, J056_003109, J056_002173, J056_000231, J056_000147, J056_003313, J056_000335, J056_000338, J056_002945, J056_000095
Mixed, incl. H4 histone acetyltransferase complex, and SNF2, N-terminal: J056_002790, J056_002527, J056_001829, J056_001817, J056_001520, J056_001523, J056_001614, J056_001003, J056_001294, J056_001116, J056_000880, J056_000681, J056_000786, J056_004395, J056_004474, J056_004529, J056_004178, J056_004223, J056_004295, J056_003679, J056_001392, J056_000674, J056_003472, J056_002986, J056_003109, J056_002173, J056_003313, J056_000338, J056_000095
INO80-type complex, and H4 histone acetyltransferase complex: J056_002527, J056_001829, J056_001817, J056_001523, J056_001614, J056_001003, J056_001294, J056_000880, J056_000681, J056_000786, J056_004395, J056_004474, J056_004529, J056_001392, J056_000674, J056_003472, J056_002986, J056_003109, J056_002173, J056_003313, J056_000338, J056_000095
Ino80 complex, and Negative regulation of transcription involved in G1/S transition of mitotic cell cycle: J056_002527, J056_001523, J056_001614, J056_001294, J056_000880, J056_000681, J056_004474, J056_001392, J056_000674, J056_003109, J056_002173, J056_003313
Ino80 complex: J056_002527, J056_001614, J056_004474, J056_001392, J056_000674, J056_003109, J056_002173
Cytosolic large ribosomal subunit: J056_002848, J056_001795, J056_001192, J056_000655, J056_000682, J056_000796, J056_004740, J056_004811, J056_004404, J056_004481, J056_004131, J056_002410, J056_004005, J056_000654, J056_003316, J056_003409, J056_000601, J056_003022, J056_002246, J056_000414, J056_000028, J056_000174, J056_002983, J056_000090
Cytosolic large ribosomal subunit: J056_002848, J056_001795, J056_000655, J056_000682, J056_000796, J056_004740, J056_004811, J056_004404, J056_004481, J056_004131, J056_000654, J056_003316, J056_003409, J056_003022, J056_002246, J056_000028, J056_002983, J056_000090
H4 histone acetyltransferase complex: J056_001829, J056_001003, J056_000786, J056_004395, J056_002986, J056_000095
Epigenetic regulation of gene expression, and VPS9 domain: J056_002790, J056_001116, J056_004178, J056_004295, J056_003679
Histone deacetylation: J056_002578, J056_001718, J056_001652, J056_001842, J056_001296, J056_002350, J056_003875, J056_000231, J056_000147, J056_000335, J056_002945
Rpd3S/Clr6-CII complex, and Sds3-like: J056_001652, J056_001842, J056_002350, J056_000231, J056_000335
Mixed, incl. Structural constituent of chromatin, and Histone-lysine N-methyltransferase activity: J056_003198, J056_000678, J056_002737, J056_000677, J056_002719, J056_002541, J056_001869, J056_001771, J056_001747, J056_001693, J056_001822, J056_001593, J056_001040, J056_001070, J056_001011, J056_001066, J056_000967, J056_000473, J056_001012, J056_002725, J056_004855, J056_002605, J056_004209, J056_001871, J056_003874, J056_001680, J056_004079, J056_001170, J056_003793, J056_003716, J056_003381, J056_003390, J056_004492, J056_003094, J056_003827, J056_002951, J056_002253, J056_000012, J056_000219, J056_000330
Nucleosome, and Histone-lysine N-methyltransferase activity: J056_003198, J056_000678, J056_002737, J056_000677, J056_002719, J056_002541, J056_001869, J056_001747, J056_001693, J056_001822, J056_001040, J056_001070, J056_001011, J056_000473, J056_001012, J056_002725, J056_004855, J056_002605, J056_001871, J056_003874, J056_001680, J056_004079, J056_001170, J056_003793, J056_003716, J056_003381, J056_003390, J056_003094, J056_002951, J056_000219
Nucleosome, and Set1C/COMPASS complex: J056_003198, J056_000678, J056_002737, J056_000677, J056_002719, J056_001869, J056_001747, J056_001040, J056_001070, J056_001011, J056_000473, J056_001012, J056_002725, J056_004855, J056_001871, J056_003874, J056_001680, J056_004079, J056_001170, J056_003793, J056_003381, J056_003390, J056_003094, J056_002951, J056_000219
